Organism: Trichechus manatus latirostris. Proteins placed by automatic annotation (unreviewed entries).

Sub-pathway: AMP from IMP
Step 1 of 2: adenylosuccinate synthase (EC 6.3.4.4). Genes: ADSS2 (A0A2Y9DKK6), ADSS1 (A0A2Y9DLL1), LOC101351615 (A0A2Y9FZ26)
  IMP + L-aspartate + GTP = N(6)-(1,2-dicarboxyethyl)-AMP + GDP + phosphate + 2 H(+) [RHEA:15753]
Step 2 of 2: adenylosuccinate lyase (EC 4.3.2.2). Genes: ADSL (A0A2Y9QS12)
  N(6)-(1,2-dicarboxyethyl)-AMP = fumarate + AMP [RHEA:16853]
  (2S)-2-[5-amino-1-(5-phospho-beta-D-ribosyl)imidazole-4-carboxamido]succinate = 5-amino-1-(5-phospho-beta-D-ribosyl)imidazole-4-carboxamide + fumarate [RHEA:23920]
Step 2 of 2: adenylosuccinate lyase (EC 4.3.2.2). Genes: ADSL (A0A2Y9DFY3)
  (2S)-2-[5-amino-1-(5-phospho-beta-D-ribosyl)imidazole-4-carboxamido]succinate = 5-amino-1-(5-phospho-beta-D-ribosyl)imidazole-4-carboxamide + fumarate [RHEA:23920]
  N(6)-(1,2-dicarboxyethyl)-AMP = fumarate + AMP [RHEA:16853]

Pathway: AMP biosynthesis via de novo pathway (purine metabolism) in Trichechus manatus latirostris.
